Clusters of the STRING functional association network
Organism: Lactobacillus amylovorus

Enolase, and Phosphoglycerate mutase 1: gpmA, gpmA-2, eno, eno-2, ADZ07294.1
Lactate dehydrogenase activity: ADZ06241.1, ldh-2, ldh, ADZ07607.1, ADZ07746.1
Pentose phosphate pathway: ADZ06315.1, prs, ADZ06540.1, ADZ06541.1, zwf, rbsK, rpiA, ADZ06826.1, ADZ06858.1, ADZ08225.1
Ribose-phosphate pyrophosphokinase, and Carbohydrate kinase PfkB: ADZ06315.1, prs, rbsK, rpiA, ADZ06858.1
NADPH regeneration, and Carbohydrate kinase, FGGY: ADZ06540.1, ADZ06541.1, zwf, ADZ06826.1, ADZ08225.1
Taurine and hypotaurine metabolism: ackA, eutD, ackA-2, ackA-3, ADZ08226.1
N-acetylglucosamine metabolic process, and Alpha-D-phosphohexomutase, C-terminal: nagA, glmU, glmM, ADZ07741.1, nagB
Mixed, incl. FAD-dependent oxidoreductase 2, FAD binding domain, and NADPH-dependent FMN reductase: ADZ06248.1, ADZ06249.1, ADZ06250.1, ADZ06958.1, fumC, ADZ07069.1, ADZ07264.1, ADZ07870.1, ADZ07895.1, ADZ08094.1, ADZ08096.1, ADZ08097.1
NADPH-dependent FMN reductase, and PAS domain: ADZ06958.1, ADZ07895.1, ADZ08094.1, ADZ08096.1, ADZ08097.1
Mixed, incl. THUMP domain, and Pseudouridine synthase, RluA-like, conserved site: ADZ07357.1, lspA, ADZ07360.1, ADZ07361.1, ADZ07362.1
Mixed, incl. Thiamine metabolism, and NusB family: ADZ07581.1, ADZ07582.1, rpe, rsgA, pknB, ADZ07586.1, ADZ07587.1, fmt, priA, ADZ07592.1
Mixed, incl. NusB family, and PASTA domain: pknB, ADZ07586.1, ADZ07587.1, fmt, priA
Mixed, incl. Chromosome partition, and ParB/Sulfiredoxin: ADZ07110.1, ADZ07114.1, xerD, ADZ07116.1, scpA, scpB, ADZ07119.1, ADZ07120.1, cmk, der, ADZ07125.1, ADZ08086.1, ychF, ADZ08088.1, ADZ08089.1, ADZ08090.1, ADZ08091.1, gidB
Mixed, incl. Chromosome partition, and Pseudouridine synthase, RsuA/RluB/E/F: ADZ07114.1, xerD, ADZ07116.1, scpA, scpB, ADZ07119.1, ADZ07120.1, cmk, der, ADZ07125.1
Chromosome partition, and Pseudouridine synthase, RsuA/RluB/E/F: ADZ07114.1, ADZ07116.1, scpA, scpB, ADZ07119.1
Mixed, incl. ParB/Sulfiredoxin, and AAA domain: ychF, ADZ08088.1, ADZ08089.1, ADZ08090.1, ADZ08091.1, gidB
Structural constituent of ribosome: rpsF, rpsR, rplI, rpmE2, rpsL, rpsG, rpsJ, rplC, rplD, rplW, rplB, rpsS, rplV, rpsC, rplP, rpmC, rpsQ, rplN, rplX, rplE, rpsN, rpsH, rplF, rplR, rpsE, rpmD, rplO, secY, infA, rpmJ, rpsM, rpsK, rplQ, rplM, rpsI, gltX, rplK, rplA, rplJ, rplL, rpsZ, rpsD, rpsT, rpsO, rpmF, rpsU, ADZ07520.1, rpsB, rpsP, rpmB, rpmA, rplU, rpmG-2
Mixed, incl. rRNA processing, and FIVAR domain: ADZ06393.1, trpS, ADZ06396.1, mgtA, ADZ06399.1, rnmV, ksgA, ADZ06402.1, ADZ06403.1, ADZ06405.1, ADZ06406.1
rRNA processing, and Metal-dependent hydrolase: ADZ06399.1, rnmV, ksgA, ADZ06402.1, ADZ06403.1
Mixed, incl. Starch and sucrose metabolism, and Excinuclease repair complex: ADZ06675.1, galU, ADZ06841.1, ADZ06842.1, ADZ06843.1, raiA, prfB, ADZ06847.1, hprK, lgt, glgB, glgC, glgD, glgA, ADZ06856.1, ADZ06857.1, uvrB, uvrA, rapZ, ADZ06863.1, whiA, uvrC, ADZ07306.1, ADZ07956.1, ADZ08128.1
Mixed, incl. Excinuclease repair complex, and Post-transcriptional regulation of gene expression: ADZ06841.1, ADZ06842.1, ADZ06843.1, raiA, prfB, ADZ06847.1, hprK, lgt, uvrB, uvrA, rapZ, ADZ06863.1, whiA, uvrC, ADZ07306.1
Mixed, incl. Regulation of translation, and DNA replication initiation: ADZ06841.1, ADZ06842.1, ADZ06843.1, raiA, prfB, ADZ06847.1, hprK, lgt
rRNA-binding: rpsL, rpsG, rpsJ, rplC, rplD, rplW, rplB, rpsS, rplV, rpsC, rplP, rpmC, rpsQ, rplN, rplX, rplE, rpsH, rplF, rplR, rpsE, rpmD, rplO, secY, infA, rpsM, rpsK, rpsD, rpsO, ADZ07520.1, rpsB
Excinuclease repair complex, and Regulation of catabolic process: uvrB, uvrA, rapZ, ADZ06863.1, whiA, uvrC, ADZ07306.1
Glucan metabolic process, and UDP-glucose metabolic process: ADZ06675.1, galU, glgB, glgC, glgD, glgA, ADZ06856.1, ADZ06857.1, ADZ07956.1, ADZ08128.1
rRNA-binding: rplW, rplB, rplV, rplP, rpmC, rplN, rplX, rplE, rpsH, rplF, rplR, rpsE, rpmD, rplO, secY
Glucan metabolic process: glgB, glgC, glgD, glgA, ADZ06856.1
Mostly uncharacterized, incl. tRNA processing, and RNA helicase: pth, mfd, ADZ06449.1, ADZ06450.1, ADZ06451.1, tilS, hslO, ADZ06455.1, lysS, ADZ06457.1, ADZ06458.1, ADZ06459.1, ADZ06460.1, ADZ06461.1, ADZ06462.1, ADZ06463.1, ADZ06464.1
Mixed, incl. Response to heat, and UvrB, interaction domain: pth, mfd, ADZ06449.1, ADZ06450.1, ADZ06451.1, tilS
Large ribosomal subunit, and KOW (Kyprides, Ouzounis, Woese) motif.: rplW, rplV, rplN, rplX, rplR, rpmD
Mixed, incl. RNA helicase, and Core-binding (CB) domain: ADZ06459.1, ADZ06460.1, ADZ06461.1, ADZ06462.1, ADZ06463.1, ADZ06464.1
Mixed, incl. Fatty acid biosynthetic process, and Deoxynucleoside kinase: acpS, ADZ06827.1, ADZ06828.1, ADZ06829.1, ADZ06830.1, ADZ06831.1, ADZ06832.1, ADZ06833.1, ADZ06834.1, ADZ06835.1, ADZ06836.1, pgsA, ADZ06881.1, ADZ07205.1, ADZ07253.1, acpP, ADZ07837.1, ADZ07838.1, ADZ07839.1, ADZ07840.1, ADZ07841.1, accD, ADZ07843.1, fabZ, ADZ07845.1, ADZ07846.1, ADZ07847.1, ADZ07848.1, acpP-2, fabH, ADZ07851.1, ADZ07852.1, ADZ07854.1, ADZ07855.1, ADZ08192.1, ADZ08193.1
Fatty acid biosynthetic process, and Helix_turn_helix multiple antibiotic resistance protein: acpS, acpP, ADZ07837.1, ADZ07838.1, ADZ07839.1, ADZ07840.1, ADZ07841.1, accD, ADZ07843.1, fabZ, ADZ07845.1, ADZ07846.1, ADZ07847.1, ADZ07848.1, acpP-2, fabH, ADZ07851.1, ADZ07852.1
Fatty acid metabolism: ADZ07839.1, ADZ07840.1, ADZ07841.1, accD, ADZ07843.1, fabZ, ADZ07845.1, ADZ07846.1, ADZ07847.1, ADZ07848.1, acpP-2, fabH, ADZ07851.1
Fatty acid metabolism, and FabA-like domain: ADZ07840.1, ADZ07841.1, accD, ADZ07843.1, ADZ07845.1, ADZ07846.1, acpP-2, ADZ07851.1
Mixed, incl. Deoxynucleoside kinase, and Peptidase M16, C-terminal: ADZ06827.1, ADZ06828.1, ADZ06829.1, ADZ06830.1, ADZ06831.1, ADZ06832.1, ADZ06833.1, ADZ06834.1, ADZ06835.1, ADZ06836.1, pgsA, ADZ06881.1, ADZ07205.1, ADZ07253.1, ADZ08192.1, ADZ08193.1
Mixed, incl. Peptidase M16, C-terminal, and FtsK domain: ADZ06827.1, ADZ06828.1, ADZ06829.1, ADZ06830.1, ADZ06831.1, ADZ06832.1, ADZ06833.1, ADZ06834.1, ADZ06835.1, ADZ06836.1, pgsA
Mixed, incl. Peptidase M16, C-terminal, and FtsK domain: ADZ06830.1, ADZ06831.1, ADZ06832.1, ADZ06833.1, ADZ06834.1, ADZ06835.1
